# ABC transporters - Tardiphaga alba
KEGG pathway talz02010
Organism: Tardiphaga alba (Prokaryotes > Bacteria > Alphaproteobacteria > Tardiphaga)
Derived from the reference map by orthology, which does not show that the pathway is active here.
Class: Environmental Information Processing > Membrane transport

## Interactions and regulation (reference wiring, genes placed by orthology)
- Sulfate/Thiosulfate is linked to the complex of RPMA_23125 [cysA] + cysW + cysT + RPMA_23165 [cysP] (relation type not given).
- Orthophosphate is linked to the complex of pstB + pstA + pstC + pstS (relation type not given).
- Nitrate/Nitrite/Cyanate is linked to the complex of RPMA_19895 [nrtC]/RPMA_20965 [nrtC] + ntrB + RPMA_19905 [nrtA]/RPMA_20975 [nrtA] (relation type not given).
- Orthophosphoric monoester is linked to the complex of phnC + phnE + phnD (relation type not given).
- Alkanesulfonate is linked to the complex of RPMA_05170 [ssuB] group (RPMA_05170 [ssuB], RPMA_06835 [ssuB], RPMA_09475 [ssuB], RPMA_11205 [ssuB], RPMA_15140 [ssuB], RPMA_26130 [ssuB], RPMA_27560 [ssuB]) + ssuC group (ssuC, RPMA_05175 [ssuC], RPMA_09480 [ssuC], RPMA_15145 [ssuC]) + RPMA_05180 [ssuA] group (RPMA_05180 [ssuA], RPMA_09490 [ssuA], RPMA_11215 [ssuA], RPMA_15125 [ssuA], RPMA_15150 [ssuA], RPMA_18040 [ssuA], RPMA_18045 [ssuA], RPMA_24410 [ssuA]) (relation type not given).
- L-Glutamate/L-Aspartate is linked to the complex of RPMA_24705 [gltL] + RPMA_24715 [gltJ] + RPMA_24710 [gltK] + RPMA_24720 [gltI] (relation type not given).
- Fe3+ is linked to the complex of RPMA_24050 [afuB] + RPMA_24045 [afuA] (relation type not given).
- Molybdate is linked to the complex of modC + RPMA_04440 [modB] + RPMA_04445 [modA] (relation type not given).
- L-Amino acid is linked to the complex of RPMA_14705 [aapP] + RPMA_14700 [aapM] + RPMA_14695 [aapQ] + RPMA_14690 [aapJ]/RPMA_27415 [aapJ] (relation type not given).
- Lipoprotein is linked to the complex of RPMA_16230 [lolD] + RPMA_16235 [lolC_E_F] (relation type not given).
- Putrescine is linked to the complex of RPMA_24075 [potI] + RPMA_24085 [potG] + RPMA_11505 [potF] + RPMA_24080 [potH] (relation type not given).
- Lipopolysaccharide is linked to the complex of lptB + lptG + lptF (relation type not given).
- Heme is linked to the complex of ccmA + ccmB + RPMA_00340 [ccmC] (relation type not given).
- Maltose/Maltodextrin is linked to RPMA_19330 [msmX] (relation type not given).
- Betaine/Choline/L-Proline is linked to the complex of RPMA_09470 [opuA] + RPMA_09465 [opuC] (relation type not given).
- Galactose oligosaccharide/Cyclomaltodextrin/Maltodextrin is linked to RPMA_19330 [msmX] (relation type not given).
- L-Valine/L-Leucine/L-Isoleucine is linked to the complex of RPMA_02965 [livF] group (RPMA_02965 [livF], RPMA_05865 [livF], RPMA_06095 [livF], RPMA_07385 [livF], RPMA_08355 [livF], RPMA_08735 [livF], RPMA_10040 [livF], RPMA_10075 [livF], RPMA_10140 [livF], RPMA_11250 [livF], RPMA_12970 [livF], RPMA_13420 [livF], RPMA_19595 [livF], RPMA_20145 [livF], RPMA_21175 [livF], RPMA_21400 [livF], RPMA_21475 [livF], RPMA_22630 [livF], RPMA_22745 [livF], RPMA_23540 [livF], RPMA_23605 [livF], RPMA_26210 [livF]) + RPMA_05285 [livG] group (RPMA_05285 [livG], RPMA_14445 [livG], RPMA_17905 [livG], RPMA_20150 [livG], RPMA_23600 [livG], RPMA_02970 [livG], RPMA_05860 [livG], RPMA_06100 [livG], RPMA_07380 [livG], RPMA_08350 [livG], RPMA_08740 [livG], RPMA_10065 [livG], RPMA_10080 [livG], RPMA_10135 [livG], RPMA_11245 [livG], RPMA_12965 [livG], RPMA_13415 [livG], RPMA_19590 [livG], RPMA_21170 [livG], RPMA_21405 [livG], RPMA_21480 [livG], RPMA_22635 [livG], RPMA_22750 [livG], RPMA_23535 [livG], RPMA_26215 [livG]) + livM group (livM, RPMA_02975 [livM], RPMA_05855 [livM], RPMA_06105 [livM], RPMA_07370 [livM], RPMA_08345 [livM], RPMA_08745 [livM], RPMA_10050 [livM], RPMA_10085 [livM], RPMA_10130 [livM], RPMA_12990 [livM], RPMA_13410 [livM], RPMA_21165 [livM], RPMA_21410 [livM], RPMA_21485 [livM], RPMA_22640 [livM], RPMA_22755 [livM], RPMA_26200 [livM]) + RPMA_02980 [livH] group (RPMA_02980 [livH], RPMA_05280 [livH], RPMA_05850 [livH], RPMA_06110 [livH], RPMA_07365 [livH], RPMA_08340 [livH], RPMA_08750 [livH], RPMA_10055 [livH], RPMA_10090 [livH], RPMA_10125 [livH], RPMA_11240 [livH], RPMA_12985 [livH], RPMA_13405 [livH], RPMA_14440 [livH], RPMA_17910 [livH], RPMA_19580 [livH], RPMA_20155 [livH], RPMA_21160 [livH], RPMA_21415 [livH], RPMA_21490 [livH], RPMA_22645 [livH], RPMA_22760 [livH], RPMA_23545 [livH], RPMA_23595 [livH], RPMA_26205 [livH]) + RPMA_00630 [livK] group (RPMA_00630 [livK], RPMA_02985 [livK], RPMA_04490 [livK], RPMA_05050 [livK], RPMA_05275 [livK], RPMA_05845 [livK], RPMA_07200 [livK], RPMA_07375 [livK], RPMA_07465 [livK], RPMA_08095 [livK], RPMA_08335 [livK], RPMA_08430 [livK], RPMA_08755 [livK], RPMA_08805 [livK], RPMA_08810 [livK], RPMA_09455 [livK], RPMA_10045 [livK], RPMA_10095 [livK], RPMA_10120 [livK], RPMA_11235 [livK], RPMA_12915 [livK], RPMA_12975 [livK], RPMA_12980 [livK], RPMA_13400 [livK], RPMA_14110 [livK], RPMA_14455 [livK], RPMA_17915 [livK], RPMA_19160 [livK], RPMA_19455 [livK], RPMA_19600 [livK], RPMA_20160 [livK], RPMA_20195 [livK], RPMA_20895 [livK], RPMA_21155 [livK], RPMA_21365 [livK], RPMA_21420 [livK], RPMA_21450 [livK], RPMA_21495 [livK], RPMA_22650 [livK], RPMA_22770 [livK], RPMA_23555 [livK], RPMA_23560 [livK], RPMA_23565 [livK], RPMA_23570 [livK], RPMA_23575 [livK], RPMA_23580 [livK], RPMA_23620 [livK], RPMA_23625 [livK], RPMA_25665 [livK], RPMA_25940 [livK], RPMA_26185 [livK], RPMA_26190 [livK], RPMA_26225 [livK]) (relation type not given).
- Melibiose/Raffinose/Isomaltotriose is linked to RPMA_19330 [msmX] (relation type not given).
- Mannitol/D-Sorbitol is linked to RPMA_19330 [msmX] (relation type not given).
- D-Methionine is linked to the complex of RPMA_18035 [metN] + RPMA_18030 [metI] + RPMA_18025 [metQ]/RPMA_18050 [metQ] (relation type not given).
- Urea is linked to the complex of urtE + urtD + urtC + urtB + urtA (relation type not given).
- Sucrose/Maltose/alpha,alpha-Trehalose is linked to RPMA_19330 [msmX] (relation type not given).
- Cellobiose is linked to RPMA_19330 [msmX] (relation type not given).
- alpha-1,5-L-Arabinobiose/alpha-1,5-L-Arabinotriose/alpha-1,5-L-Arabinotetraose is linked to RPMA_19330 [msmX] (relation type not given).
- Chitobiose is linked to RPMA_19330 [msmX] (relation type not given).
- Phospholipid is linked to the complex of RPMA_20805 [mlaF] + RPMA_20810 [mlaE] + RPMA_20800 [mlaD] (relation type not given).
- D-Glucose/D-Mannose is linked to RPMA_19330 [msmX] (relation type not given).
- AI-2/D-Ribose/D-Xylose is linked to the complex of RPMA_07290 [rbsA] + RPMA_07295 [rbsC]/RPMA_07300 [rbsC] + RPMA_07305 [rbsB] (relation type not given).
- Biotin is linked to RPMA_14030 [bioY] (relation type not given).
- Biotin is linked to RPMA_14030 [bioY] (relation type not given).
- sn-Glycerol 3-phosphate is linked to the complex of RPMA_01460 [ugpC] + ugpE + ugpA + ugpB (relation type not given).
- Glycerol is linked to the complex of RPMA_05385 [glpS] + RPMA_05400 [glpQ] + RPMA_05395 [glpP] + RPMA_05410 [glpV] + RPMA_05390 [glpT] (relation type not given).

## Genes
- RPMA_23165: sulfate ABC transporter substrate-binding protein [K02048]
- RPMA_23140: sulfate ABC transporter substrate-binding protein [K23163]
- cysT (RPMA_23135): sulfate ABC transporter permease subunit CysT [K02046]
- cysT (RPMA_23170): sulfate ABC transporter permease subunit CysT [K02046]
- cysW (RPMA_23130): sulfate ABC transporter permease subunit CysW [K02047]
- cysW (RPMA_23175): sulfate ABC transporter permease subunit CysW [K02047]
- RPMA_23125: sulfate ABC transporter ATP-binding protein [K02045; EC 7.3.2.3]
- RPMA_19905: nitrate ABC transporter substrate-binding protein [K15576]
- RPMA_20975: nitrate ABC transporter substrate-binding protein [K15576]
- ntrB (RPMA_19900): nitrate ABC transporter, permease protein [K15577]
- ntrB (RPMA_20970): nitrate ABC transporter, permease protein [K15577]
- RPMA_19895: ABC transporter ATP-binding protein [K15578; EC 7.3.2.4]
- RPMA_20965: ABC transporter ATP-binding protein [K15578; EC 7.3.2.4]
- RPMA_05180: aliphatic sulfonate ABC transporter substrate-binding protein [K15553]
- RPMA_09490: transporter substrate-binding domain-containing protein [K15553]
- RPMA_11215: ABC transporter substrate-binding protein [K15553]
- RPMA_15125: ABC transporter substrate-binding protein [K15553]
- RPMA_15150: ABC transporter substrate-binding protein [K15553]
- RPMA_18040: aliphatic sulfonate ABC transporter substrate-binding protein [K15553]
- RPMA_18045: aliphatic sulfonate ABC transporter substrate-binding protein [K15553]
- RPMA_24410: ABC transporter substrate-binding protein [K15553]
- RPMA_05175: ABC transporter permease [K15554]
- RPMA_09480: ABC transporter permease [K15554]
- RPMA_15145: ABC transporter permease subunit [K15554]
- ssuC (RPMA_27565): aliphatic sulfonate ABC transporter permease SsuC [K15554]
- RPMA_05170: ABC transporter ATP-binding protein [K15555; EC 7.6.2.14]
- RPMA_06835: ABC transporter ATP-binding protein [K15555; EC 7.6.2.14]
- RPMA_09475: ABC transporter ATP-binding protein [K15555; EC 7.6.2.14]
- RPMA_11205: ATP-binding cassette domain-containing protein [K15555; EC 7.6.2.14]
- RPMA_15140: ABC transporter ATP-binding protein [K15555; EC 7.6.2.14]
- RPMA_26130: ABC transporter ATP-binding protein [K15555; EC 7.6.2.14]
- RPMA_27560: ATP-binding cassette domain-containing protein [K15555; EC 7.6.2.14]
- RPMA_04445: molybdate ABC transporter substrate-binding protein [K02020]
- RPMA_04440: molybdate ABC transporter permease subunit [K02018]
- modC (RPMA_04435): molybdenum ABC transporter ATP-binding protein [K02017; EC 7.3.2.5]
- RPMA_24045: extracellular solute-binding protein [K02012]
- RPMA_24050: iron ABC transporter permease [K02011]
- RPMA_11505: polyamine ABC transporter substrate-binding protein [K11073]
- RPMA_24075: ABC transporter permease [K11074]
- RPMA_24080: ABC transporter permease subunit [K11075]
- RPMA_24085: ABC transporter ATP-binding protein [K11076; EC 7.6.2.16]
- RPMA_09465: ABC transporter permease subunit [K05845, K05846]
- RPMA_09470: ATP-binding cassette domain-containing protein [K05847; EC 7.6.2.9]
- RPMA_19330: ABC transporter ATP-binding protein [K10112; EC 7.5.2.-]
- RPMA_20800: MCE family protein [K02067]
- RPMA_20810: ABC transporter permease [K02066]
- RPMA_20805: ABC transporter ATP-binding protein [K02065]
- RPMA_07305: sugar ABC transporter substrate-binding protein [K10439]
- RPMA_07295: ABC transporter permease [K10440]
- RPMA_07300: ABC transporter permease [K10440]
- RPMA_07290: sugar ABC transporter ATP-binding protein [K10441; EC 7.5.2.7]
- RPMA_05410: carbohydrate ABC transporter substrate-binding protein [K17321]
- RPMA_05395: sugar ABC transporter permease [K17322]
- RPMA_05400: carbohydrate ABC transporter permease [K17323]
- RPMA_05385: ABC transporter ATP-binding protein [K17324]
- RPMA_05390: ABC transporter ATP-binding protein [K17325]
- ugpB (RPMA_01475): sn-glycerol-3-phosphate ABC transporter substrate-binding protein UgpB [K05813]
- ugpB (RPMA_27385): sn-glycerol-3-phosphate ABC transporter substrate-binding protein UgpB [K05813]
- ugpA (RPMA_01470): sn-glycerol-3-phosphate ABC transporter permease UgpA [K05814]
- ugpE (RPMA_01465): sn-glycerol-3-phosphate ABC transporter permease UgpE [K05815]
- RPMA_01460: sn-glycerol-3-phosphate import ATP-binding protein UgpC [K05816; EC 7.6.2.10]
- pstS (RPMA_02830): phosphate ABC transporter substrate-binding protein PstS [K02040]
- pstC (RPMA_02835): phosphate ABC transporter permease subunit PstC [K02037]
- pstA (RPMA_02840): phosphate ABC transporter permease PstA [K02038]
- pstB (RPMA_02845): phosphate ABC transporter ATP-binding protein PstB [K02036; EC 7.3.2.1]
- phnD (RPMA_07790): phosphonate ABC transporter substrate-binding protein [K02044]
- phnE (RPMA_07800): phosphonate ABC transporter, permease protein PhnE [K02042]
- phnC (RPMA_07785): phosphonate ABC transporter ATP-binding protein [K02041; EC 7.3.2.2]
- RPMA_24720: amino acid ABC transporter substrate-binding protein [K10001]
- RPMA_24710: amino acid ABC transporter permease [K10002]
- RPMA_24715: amino acid ABC transporter permease [K10003]
- RPMA_24705: amino acid ABC transporter ATP-binding protein [K10004; EC 7.4.2.1]
- RPMA_14690: amino acid ABC transporter substrate-binding protein [K09969]
- RPMA_27415: amino acid ABC transporter substrate-binding protein [K09969]
- RPMA_14695: ABC transporter permease subunit [K09970]
- RPMA_14700: amino acid ABC transporter permease [K09971]
- RPMA_14705: amino acid ABC transporter ATP-binding protein [K09972; EC 7.4.2.1]
- RPMA_00630: branched-chain amino acid ABC transporter substrate-binding protein [K01999]
- RPMA_02985: twin-arginine translocation pathway signal protein [K01999]
- RPMA_04490: ABC transporter substrate-binding protein [K01999]
- RPMA_05050: branched-chain amino acid ABC transporter substrate-binding protein [K01999]
- RPMA_05275: ethanolamine utilization protein EutN [K01999]
- RPMA_05845: amino acid ABC transporter substrate-binding protein [K01999]
- RPMA_07200: ABC transporter substrate-binding protein [K01999]
- RPMA_07375: twin-arginine translocation signal domain-containing protein [K01999]
- RPMA_07465: ABC transporter substrate-binding protein [K01999]
- RPMA_08095: branched-chain amino acid ABC transporter substrate-binding protein [K01999]
- RPMA_08335: ABC transporter substrate-binding protein [K01999]
- RPMA_08430: ABC transporter substrate-binding protein [K01999]
- RPMA_08755: ABC transporter substrate-binding protein [K01999]
- RPMA_08805: branched-chain amino acid ABC transporter substrate-binding protein [K01999]
- RPMA_08810: branched-chain amino acid ABC transporter substrate-binding protein [K01999]
- RPMA_09455: branched-chain amino acid ABC transporter substrate-binding protein [K01999]
- RPMA_10045: branched-chain amino acid ABC transporter substrate-binding protein [K01999]
- RPMA_10095: branched-chain amino acid ABC transporter substrate-binding protein [K01999]
- RPMA_10120: ABC transporter substrate-binding protein [K01999]
- RPMA_11235: ABC transporter substrate-binding protein [K01999]
- RPMA_12915: ABC transporter substrate-binding protein [K01999]
- RPMA_12975: ABC transporter substrate-binding protein [K01999]
- RPMA_12980: ABC transporter substrate-binding protein [K01999]
- RPMA_13400: branched-chain amino acid ABC transporter substrate-binding protein [K01999]
- RPMA_14110: ABC transporter substrate-binding protein [K01999]
- RPMA_14455: ABC transporter substrate-binding protein [K01999]
- RPMA_17915: ABC transporter substrate-binding protein [K01999]
- RPMA_19160: ABC transporter substrate-binding protein [K01999]
- RPMA_19455: ABC transporter substrate-binding protein [K01999]
- RPMA_19600: branched-chain amino acid ABC transporter substrate-binding protein [K01999]
- RPMA_20160: ABC transporter substrate-binding protein [K01999]
- RPMA_20195: ABC transporter substrate-binding protein [K01999]
- RPMA_20895: ABC transporter substrate-binding protein [K01999]
- RPMA_21155: ABC transporter substrate-binding protein [K01999]
- RPMA_21365: ABC transporter substrate-binding protein [K01999]
- RPMA_21420: ABC transporter substrate-binding protein [K01999]
- RPMA_21450: ABC transporter substrate-binding protein [K01999]
- RPMA_21495: ABC transporter substrate-binding protein [K01999]
- RPMA_22650: ABC transporter substrate-binding protein [K01999]
- RPMA_22770: ABC transporter substrate-binding protein [K01999]
- RPMA_23555: branched-chain amino acid ABC transporter substrate-binding protein [K01999]
- RPMA_23560: branched-chain amino acid ABC transporter substrate-binding protein [K01999]
- RPMA_23565: branched-chain amino acid ABC transporter substrate-binding protein [K01999]
- RPMA_23570: branched-chain amino acid ABC transporter substrate-binding protein [K01999]
- RPMA_23575: branched-chain amino acid ABC transporter substrate-binding protein [K01999]
- RPMA_23580: branched-chain amino acid ABC transporter substrate-binding protein [K01999]
- RPMA_23620: ABC transporter substrate-binding protein [K01999]
- RPMA_23625: ABC transporter substrate-binding protein [K01999]
- RPMA_25665: ABC transporter substrate-binding protein [K01999]
- RPMA_25940: ABC transporter substrate-binding protein [K01999]
- RPMA_26185: branched-chain amino acid ABC transporter substrate-binding protein [K01999]
- RPMA_26190: branched-chain amino acid ABC transporter substrate-binding protein [K01999]
- RPMA_26225: branched-chain amino acid ABC transporter substrate-binding protein [K01999]
- RPMA_02980: branched-chain amino acid ABC transporter permease [K01997]
- RPMA_05280: branched-chain amino acid ABC transporter permease [K01997]
- RPMA_05850: branched-chain amino acid ABC transporter permease [K01997]
- RPMA_06110: branched-chain amino acid ABC transporter permease [K01997]
- RPMA_07365: branched-chain amino acid ABC transporter permease [K01997]
- RPMA_08340: branched-chain amino acid ABC transporter permease [K01997]
- RPMA_08750: branched-chain amino acid ABC transporter permease [K01997]
- RPMA_10055: branched-chain amino acid ABC transporter permease [K01997]
- RPMA_10090: branched-chain amino acid ABC transporter permease [K01997]
- RPMA_10125: branched-chain amino acid ABC transporter permease [K01997]
- RPMA_11240: ABC transporter permease [K01997]
- RPMA_12985: branched-chain amino acid ABC transporter permease [K01997]
- RPMA_13405: branched-chain amino acid ABC transporter permease [K01997]
- RPMA_14440: branched-chain amino acid ABC transporter permease [K01997]
- RPMA_17910: branched-chain amino acid ABC transporter permease [K01997]
- RPMA_19580: branched-chain amino acid ABC transporter permease LivH [K01997]
- RPMA_20155: branched-chain amino acid ABC transporter permease [K01997]
- RPMA_21160: branched-chain amino acid ABC transporter permease [K01997]
- RPMA_21415: branched-chain amino acid ABC transporter permease [K01997]
- RPMA_21490: branched-chain amino acid ABC transporter permease [K01997]
- RPMA_22645: branched-chain amino acid ABC transporter permease [K01997]
- RPMA_22760: branched-chain amino acid ABC transporter permease [K01997]
- RPMA_23545: branched-chain amino acid ABC transporter permease [K01997]
- RPMA_23595: branched-chain amino acid ABC transporter permease [K01997]
- RPMA_26205: branched-chain amino acid ABC transporter permease [K01997]
- RPMA_02975: branched-chain amino acid ABC transporter permease [K01998]
- RPMA_05285: ATP-binding cassette domain-containing protein [K01995]
- RPMA_05855: branched-chain amino acid ABC transporter permease [K01998]
- RPMA_06105: branched-chain amino acid ABC transporter permease [K01998]
- RPMA_07370: branched-chain amino acid ABC transporter permease [K01998]
- RPMA_08345: branched-chain amino acid ABC transporter permease [K01998]
- RPMA_08745: branched-chain amino acid ABC transporter permease [K01998]
- RPMA_10050: branched-chain amino acid ABC transporter permease [K01998]
- RPMA_10085: branched-chain amino acid ABC transporter permease [K01998]
- RPMA_10130: branched-chain amino acid ABC transporter permease [K01998]
- RPMA_12990: branched-chain amino acid ABC transporter permease [K01998]
- RPMA_13410: branched-chain amino acid ABC transporter permease [K01998]
- RPMA_14445: branched-chain amino acid ABC transporter ATP-binding protein/permease [K01995]
- RPMA_17905: ATP-binding cassette domain-containing protein [K01995]
- livM (RPMA_19585): high-affinity branched-chain amino acid ABC transporter permease LivM [K01998]
- RPMA_20150: branched-chain amino acid ABC transporter ATP-binding protein/permease [K01995]
- RPMA_21165: branched-chain amino acid ABC transporter permease [K01998]
- RPMA_21410: branched-chain amino acid ABC transporter permease [K01998]
- RPMA_21485: branched-chain amino acid ABC transporter permease [K01998]
- RPMA_22640: branched-chain amino acid ABC transporter permease [K01998]
- RPMA_22755: branched-chain amino acid ABC transporter permease [K01998]
- RPMA_23600: branched-chain amino acid ABC transporter ATP-binding protein/permease [K01995]
- RPMA_26200: branched-chain amino acid ABC transporter permease [K01998]
- RPMA_02970: ABC transporter ATP-binding protein [K01995]
- RPMA_05860: ABC transporter ATP-binding protein [K01995]
- RPMA_06100: ABC transporter ATP-binding protein [K01995]
- RPMA_07380: ABC transporter ATP-binding protein [K01995]
- RPMA_08350: ABC transporter ATP-binding protein [K01995]
- RPMA_08740: ABC transporter ATP-binding protein [K01995]
- RPMA_10065: ABC transporter ATP-binding protein [K01995]
- RPMA_10080: ABC transporter ATP-binding protein [K01995]
- RPMA_10135: ABC transporter ATP-binding protein [K01995]
- RPMA_11245: ABC transporter ATP-binding protein [K01995]
- RPMA_12965: ABC transporter ATP-binding protein [K01995]
- RPMA_13415: ATP-binding cassette domain-containing protein [K01995]
- RPMA_19590: ABC transporter ATP-binding protein [K01995]
- RPMA_21170: ABC transporter ATP-binding protein [K01995]
- RPMA_21405: ABC transporter ATP-binding protein [K01995]
- RPMA_21480: ABC transporter ATP-binding protein [K01995]
- RPMA_22635: ABC transporter ATP-binding protein [K01995]
- RPMA_22750: ABC transporter ATP-binding protein [K01995]
- RPMA_23535: ABC transporter ATP-binding protein [K01995]
- RPMA_26215: ABC transporter ATP-binding protein [K01995]
- RPMA_02965: ABC transporter ATP-binding protein [K01996]
- RPMA_05865: ABC transporter ATP-binding protein [K01996]
- RPMA_06095: ABC transporter ATP-binding protein [K01996]
- RPMA_07385: ABC transporter ATP-binding protein [K01996]
- RPMA_08355: ABC transporter ATP-binding protein [K01996]
- RPMA_08735: ABC transporter ATP-binding protein [K01996]
- RPMA_10040: ABC transporter ATP-binding protein [K01996]
- RPMA_10075: ABC transporter ATP-binding protein [K01996]
- RPMA_10140: ABC transporter ATP-binding protein [K01996]
- RPMA_11250: ABC transporter ATP-binding protein [K01996]
- RPMA_12970: ABC transporter ATP-binding protein [K01996]
- RPMA_13420: ATP-binding cassette domain-containing protein [K01996]
- RPMA_19595: ABC transporter ATP-binding protein [K01996]
- RPMA_20145: ABC transporter ATP-binding protein [K01996]
- RPMA_21175: ABC transporter ATP-binding protein [K01996]
- RPMA_21400: ABC transporter ATP-binding protein [K01996]
- RPMA_21475: ABC transporter ATP-binding protein [K01996]
- RPMA_22630: ABC transporter ATP-binding protein [K01996]
- RPMA_22745: ABC transporter ATP-binding protein [K01996]
- RPMA_23540: ABC transporter ATP-binding protein [K01996]
- RPMA_23605: ABC transporter ATP-binding protein [K01996]
- RPMA_26210: ABC transporter ATP-binding protein [K01996]
- RPMA_18025: MetQ/NlpA family ABC transporter substrate-binding protein [K02073]
- RPMA_18050: methionine-binding protein [K02073]
- RPMA_18030: ABC transporter permease [K02072]
- RPMA_18035: methionine ABC transporter ATP-binding protein [K02071]
- urtA (RPMA_07510): urea ABC transporter substrate-binding protein [K11959]
- urtA (RPMA_23305): urea ABC transporter substrate-binding protein [K11959]
- urtB (RPMA_07515): urea ABC transporter permease subunit UrtB [K11960]
- urtB (RPMA_23300): urea ABC transporter permease subunit UrtB [K11960]
- urtC (RPMA_07520): urea ABC transporter permease subunit UrtC [K11961]
- urtC (RPMA_23295): urea ABC transporter permease subunit UrtC [K11961]
- urtD (RPMA_07525): urea ABC transporter ATP-binding protein UrtD [K11962]
- urtD (RPMA_23290): urea ABC transporter ATP-binding protein UrtD [K11962]
- urtE (RPMA_07530): urea ABC transporter ATP-binding subunit UrtE [K11963]
- urtE (RPMA_23285): urea ABC transporter ATP-binding subunit UrtE [K11963]
- RPMA_23435: ABC transporter substrate-binding protein [K13893]
- RPMA_23440: ABC transporter substrate-binding protein [K13893]
- RPMA_23430: microcin C ABC transporter permease YejB [K13894]
- RPMA_23425: ABC transporter permease [K13895]
- RPMA_23410: ABC transporter ATP-binding protein [K13896]
- RPMA_14030: biotin transporter BioY [K03523]
- RPMA_16235: lipoprotein-releasing ABC transporter permease subunit [K09808]
- RPMA_16230: ABC transporter ATP-binding protein [K09810; EC 7.6.2.-]
- ccmD (RPMA_00335): heme exporter protein CcmD [K02196]
- RPMA_00340: heme ABC transporter permease [K02195]
- ccmB (RPMA_00345): heme exporter protein CcmB [K02194]
- ccmA (RPMA_00350): heme ABC exporter ATP-binding protein CcmA [K02193; EC 7.6.2.5]
- lptF (RPMA_13340): LPS export ABC transporter permease LptF [K07091]
- lptG (RPMA_13335): LPS export ABC transporter permease LptG [K11720]
- lptB (RPMA_01415): LPS export ABC transporter ATP-binding protein [K06861; EC 7.5.2.5]
- RPMA_04020: ABC transporter permease [K09811]
- ftsE (RPMA_04015): cell division ATP-binding protein FtsE [K09812]
- RPMA_09890: ABC transporter ATP-binding protein [K11085; EC 7.5.2.6]
- RPMA_10185: ABC transporter ATP-binding protein [K11085; EC 7.5.2.6]
- RPMA_02515: ABC transporter ATP-binding protein [K18893]
- RPMA_10275: type I secretion system permease/ATPase [K12541]
- RPMA_04930: type I secretion system permease/ATPase [K12536]
- RPMA_10525: type I secretion system permease/ATPase [K12536]
- RPMA_11050: type I secretion system permease/ATPase [K12536]
- RPMA_27540: type I secretion system permease/ATPase [K12536]
- RPMA_22490: ABC transporter ATP-binding protein/permease [K02471]
